Purine nucleoside salvage in Streptomyces mangrovi

Class: Purine metabolism. Proteins placed by automatic annotation (unreviewed entries).

Member: purine-nucleoside phosphorylase (EC 2.4.2.1). Genes: SAMN05192584_101183 (A0A1I3U0J2)
  a purine D-ribonucleoside + phosphate = a purine nucleobase + alpha-D-ribose 1-phosphate [RHEA:19805]
Member: purine-nucleoside phosphorylase (EC 2.4.2.1). Genes: SAMN05192584_1155 (A0A1I4FWR4)
  a purine 2'-deoxy-D-ribonucleoside + phosphate = a purine nucleobase + 2-deoxy-alpha-D-ribose 1-phosphate [RHEA:36431]
